Pathway: Pentose phosphate pathway - Serratia rubidaea
KEGG pathway srz00030
Organism: Serratia rubidaea (Prokaryotes > Bacteria > Enterobacteria > Serratia)
The steps and any description are KEGG's general ones. This genome's genes are matched to them by orthology.
Class: Metabolism > Carbohydrate metabolism

The pentose phosphate pathway is a process of glucose turnover that produces NADPH as reducing equivalents and pentoses as essential parts of nucleotides. There are two different phases in the pathway. One is irreversible oxidative phase in which glucose-6P is converted to ribulose-5P by oxidative decarboxylation, and NADPH is generated. The other is reversible non-oxidative phase in which phosphorylated sugars are interconverted to generate xylulose-5P, ribulose-5P, and ribose-5P. Phosphoribosyl pyrophosphate (PRPP) formed from ribose-5P is an activated compound used in the biosynthesis of histidine and purine/pyrimidine nucleotides. This pathway map also shows the Entner-Doudoroff pathway where 6-P-gluconate is dehydrated and then cleaved into pyruvate and glyceraldehyde-3P.

Pentose phosphate pathway, oxidative phase, glucose-6P => ribulose-5P (module M00006, complete in this genome)
Step 1: beta-D-Glucose 6-phosphate => D-Glucono-1,5-lactone 6-phosphate. beta-D-Glucose 6-phosphate + NADP+ <=> D-Glucono-1,5-lactone 6-phosphate + NADPH + H+ (R02736, EC 1.1.1.363, 1.1.1.49). Catalysed by glucose-6-phosphate 1-dehydrogenase: AXX16_2615. Alternatively: beta-D-Glucose 6-phosphate + NAD+ <=> D-Glucono-1,5-lactone 6-phosphate + NADH + H+ (R10907, EC 1.1.1.363). Catalysed by glucose-6-phosphate 1-dehydrogenase: AXX16_2615.
Step 2: D-Glucono-1,5-lactone 6-phosphate => 6-Phospho-D-gluconate. D-Glucono-1,5-lactone 6-phosphate + H2O <=> 6-Phospho-D-gluconate (R02035, EC 3.1.1.31). Catalysed by 6-phosphogluconolactonase: AXX16_1035, AXX16_3862.
Step 3: 6-Phospho-D-gluconate => D-Ribulose 5-phosphate. 6-Phospho-D-gluconate + NADP+ <=> D-Ribulose 5-phosphate + CO2 + NADPH + H+ (R01528, EC 1.1.1.44). Catalysed by 6-phosphogluconate dehydrogenase: AXX16_3582. Alternatively: 6-Phospho-D-gluconate + NAD+ <=> D-Ribulose 5-phosphate + CO2 + NADH + H+ (R10221, EC 1.1.1.343). Catalysed by 6-phosphogluconate dehydrogenase: AXX16_3582.

Pentose phosphate pathway, non-oxidative phase, fructose-6P => ribose-5P (module M00007, complete in this genome)
Step 1: D-Fructose 6-phosphate + D-Glyceraldehyde 3-phosphate <=> D-Erythrose 4-phosphate + D-Xylulose 5-phosphate (R01067, EC 2.2.1.1). Catalysed by transketolase: AXX16_1411, AXX16_1808, AXX16_1963, AXX16_1964, AXX16_2790, AXX16_2791.
Step 2: D-Erythrose 4-phosphate + D-Fructose 6-phosphate <=> Sedoheptulose 7-phosphate + D-Glyceraldehyde 3-phosphate. Sedoheptulose 7-phosphate + D-Glyceraldehyde 3-phosphate <=> D-Erythrose 4-phosphate + D-Fructose 6-phosphate (R08575, EC 2.2.1.2). Catalysed by transaldolase: AXX16_1809, AXX16_4475.
Step 3: Sedoheptulose 7-phosphate + D-Glyceraldehyde 3-phosphate <=> D-Ribose 5-phosphate + D-Xylulose 5-phosphate (R01641, EC 2.2.1.1). Catalysed by transketolase: AXX16_1411, AXX16_1808, AXX16_1963, AXX16_1964, AXX16_2790, AXX16_2791.
Step 4: D-Xylulose 5-phosphate <=> D-Ribulose 5-phosphate. D-Ribulose 5-phosphate <=> D-Xylulose 5-phosphate (R01529, EC 5.1.3.1). Catalysed by ribulose-phosphate 3-epimerase: AXX16_0812.
Step 5: D-Ribulose 5-phosphate <=> D-Ribose 5-phosphate. Reaction R01056. No gene is listed for this step.

Entner-Doudoroff pathway, glucose-6P => glyceraldehyde-3P + pyruvate (module M00008, complete in this genome)
Step 1: beta-D-Glucose 6-phosphate => D-Glucono-1,5-lactone 6-phosphate. Reaction R02736 (AXX16_2615), as in step 1 of module M00006.
Step 2: D-Glucono-1,5-lactone 6-phosphate => 6-Phospho-D-gluconate. Reaction R02035 (AXX16_1035, AXX16_3862), as in step 2 of module M00006.
Step 3: 6-Phospho-D-gluconate => 2-Dehydro-3-deoxy-6-phospho-D-gluconate. 6-Phospho-D-gluconate <=> 2-Dehydro-3-deoxy-6-phospho-D-gluconate + H2O (R02036, EC 4.2.1.12). Catalysed by phosphogluconate dehydratase: AXX16_0919.
Step 4: 2-Dehydro-3-deoxy-6-phospho-D-gluconate <=> D-Glyceraldehyde 3-phosphate + Pyruvate (R05605, EC 4.1.2.14). Catalysed by 2-dehydro-3-deoxyphosphogluconate aldolase / (4S)-4-hydroxy-2-oxoglutarate aldolase: AXX16_0918, AXX16_2616.

Pentose phosphate pathway (Pentose phosphate cycle) (module M00004, partly present)
Step 1: beta-D-Glucose 6-phosphate => D-Glucono-1,5-lactone 6-phosphate. Reaction R02736 (AXX16_2615), as in step 1 of module M00006. Alternatively: Reaction R10907 (AXX16_2615), as in step 1 of module M00006.
Step 2: D-Glucono-1,5-lactone 6-phosphate => 6-Phospho-D-gluconate. Reaction R02035 (AXX16_1035, AXX16_3862), as in step 2 of module M00006.
Step 3: 6-Phospho-D-gluconate => D-Ribulose 5-phosphate. Reaction R01528 (AXX16_3582), as in step 3 of module M00006. Alternatively: Reaction R10221 (AXX16_3582), as in step 3 of module M00006.
Step 4: D-Ribulose 5-phosphate <=> D-Xylulose 5-phosphate. Reaction R01529 (AXX16_0812), as in step 4 of module M00007.
Step 5: From the product of step 3: D-Ribulose 5-phosphate <=> D-Ribose 5-phosphate. Reaction R01056. No gene is listed for this step.
Step 6: D-Ribose 5-phosphate + D-Xylulose 5-phosphate <=> Sedoheptulose 7-phosphate + D-Glyceraldehyde 3-phosphate. Reaction R01641 (AXX16_1411, AXX16_1808, AXX16_1963, AXX16_1964, AXX16_2790, AXX16_2791), as in step 3 of module M00007.
Step 7: Sedoheptulose 7-phosphate + D-Glyceraldehyde 3-phosphate <=> D-Erythrose 4-phosphate + D-Fructose 6-phosphate. Reaction R08575 (AXX16_1809, AXX16_4475), as in step 2 of module M00007.
Step 8: D-Erythrose 4-phosphate + D-Xylulose 5-phosphate <=> D-Fructose 6-phosphate + D-Glyceraldehyde 3-phosphate. Reaction R01067 (AXX16_1411, AXX16_1808, AXX16_1963, AXX16_1964, AXX16_2790, AXX16_2791), as in step 1 of module M00007.
Step 9: D-Fructose 6-phosphate <=> alpha-D-Glucose 6-phosphate. alpha-D-Glucose 6-phosphate <=> D-Fructose 6-phosphate (R13199, EC 5.3.1.9). Catalysed by glucose-6-phosphate isomerase: AXX16_0929.
Step 10: alpha-D-Glucose 6-phosphate <=> beta-D-Glucose 6-phosphate (R02739, EC 5.3.1.9). Catalysed by glucose-6-phosphate isomerase: AXX16_0929.

Formaldehyde assimilation, ribulose monophosphate pathway (module M00345, partly present)
Step 1: D-Ribulose 5-phosphate + Formaldehyde <=> D-arabino-Hex-3-ulose 6-phosphate. Reaction R05338. No gene is listed for this step.
Step 2: D-arabino-Hex-3-ulose 6-phosphate <=> D-Fructose 6-phosphate. Reaction R05339. No gene is listed for this step.
Step 3: D-Fructose 6-phosphate => D-Fructose 1,6-bisphosphate. ATP + D-Fructose 6-phosphate <=> ADP + D-Fructose 1,6-bisphosphate (R00756, EC 2.7.1.11). Catalysed by 6-phosphofructokinase 1: AXX16_0659.
Step 4: D-Fructose 1,6-bisphosphate <=> D-Glyceraldehyde 3-phosphate. D-Fructose 1,6-bisphosphate <=> Glycerone phosphate + D-Glyceraldehyde 3-phosphate (R01068, EC 4.1.2.13). Catalysed by fructose-bisphosphate aldolase, class II: AXX16_1419; fructose-bisphosphate aldolase, class I: AXX16_1744.

Further reactions
* D-Ribose 5-phosphate <=> 5-Phospho-alpha-D-ribose 1-diphosphate. ATP + D-Ribose 5-phosphate <=> AMP + 5-Phospho-alpha-D-ribose 1-diphosphate (R01049, EC 2.7.6.1). Catalysed by ribose-phosphate pyrophosphokinase: AXX16_0850, AXX16_2556.
* 2-Dehydro-3-deoxy-D-gluconate => 2-Dehydro-3-deoxy-6-phospho-D-gluconate. ATP + 2-Dehydro-3-deoxy-D-gluconate <=> ADP + 2-Dehydro-3-deoxy-6-phospho-D-gluconate (R01541, EC 2.7.1.45). Catalysed by 2-dehydro-3-deoxygluconokinase: AXX16_0507, AXX16_0719.
* D-Fructose 1,6-bisphosphate => D-Fructose 6-phosphate. D-Fructose 1,6-bisphosphate + H2O <=> D-Fructose 6-phosphate + Orthophosphate (R00762, EC 3.1.3.11). Catalysed by fructose-1,6-bisphosphatase II: AXX16_0666; fructose-1,6-bisphosphatase I: AXX16_0159.
* alpha-D-Glucose 6-phosphate <=> beta-D-Fructose 6-phosphate (R02740, EC 5.3.1.9). Catalysed by glucose-6-phosphate isomerase: AXX16_0929.
* D-Gluconic acid => 6-Phospho-D-gluconate. ATP + D-Gluconic acid <=> ADP + 6-Phospho-D-gluconate (R01737, EC 2.7.1.12). Catalysed by gluconokinase: AXX16_0767, AXX16_0921.
* D-Gluconic acid <=> 2-Keto-D-gluconic acid. D-Gluconic acid + NADP+ <=> 2-Keto-D-gluconic acid + NADPH + H+ (R01739, EC 1.1.1.215). Catalysed by glyoxylate/hydroxypyruvate/2-ketogluconate reductase: AXX16_0509.
* D-Gluconic acid => 2-Keto-D-gluconic acid. D-Gluconic acid + FAD <=> 2-Keto-D-gluconic acid + FADH2 (R01741, EC 1.1.99.3). Catalysed by gluconate 2-dehydrogenase alpha chain: AXX16_0962, AXX16_3164; gluconate 2-dehydrogenase gamma chain: AXX16_0963, AXX16_3165.
* D-Glucose => D-Glucono-1,5-lactone. D-Glucose + Quinone <=> D-Glucono-1,5-lactone + Hydroquinone (R00305, EC 1.1.5.9). Catalysed by glucose dehydrogenase: AXX16_3216.
* D-Glucono-1,5-lactone => D-Gluconic acid. D-Glucono-1,5-lactone + H2O <=> D-Gluconic acid (R01519, EC 3.1.1.17). Catalysed by gluconolactonase: AXX16_3565.
* D-Ribose <=> D-Ribose 5-phosphate. ATP + D-Ribose <=> ADP + D-Ribose 5-phosphate (R01051, EC 2.7.1.15). Catalysed by ribokinase: AXX16_0570.
* alpha-D-Ribose 1-phosphate <=> D-Ribose 5-phosphate (R01057, EC 5.4.2.2, 5.4.2.7). Catalysed by phosphoglucomutase: AXX16_3938; phosphopentomutase: AXX16_4499.
* 2-Deoxy-D-ribose 1-phosphate <=> 2-Deoxy-D-ribose 5-phosphate (R02749, EC 5.4.2.7). Catalysed by phosphopentomutase: AXX16_4499.
* 2-Deoxy-D-ribose 5-phosphate <=> D-Glyceraldehyde 3-phosphate. 2-Deoxy-D-ribose 5-phosphate <=> D-Glyceraldehyde 3-phosphate + Acetaldehyde (R01066, EC 4.1.2.4). Catalysed by deoxyribose-phosphate aldolase: AXX16_3549, AXX16_4501.
* Deoxyribose <=> 2-Deoxy-D-ribose 5-phosphate. 2-Deoxy-D-ribose 5-phosphate + ADP <=> Deoxyribose + ATP (R02750, EC 2.7.1.15). Catalysed by ribokinase: AXX16_0570.
* D-Glucose => D-Glucono-1,5-lactone. D-Glucose + Ubiquinone <=> D-Glucono-1,5-lactone + Ubiquinol (R06620, EC 1.1.5.2). Catalysed by quinoprotein glucose dehydrogenase: AXX16_2870.
* D-Ribose 1,5-bisphosphate => 5-Phospho-alpha-D-ribose 1-diphosphate. D-Ribose 1,5-bisphosphate + ATP <=> 5-Phospho-alpha-D-ribose 1-diphosphate + ADP (R06836, EC 2.7.4.23). Catalysed by ribose 1,5-bisphosphokinase: AXX16_0106.

Other genes on the map
* AXX16_1424: Ribose 5-phosphate isomerase
* AXX16_1810: Ribose 5-phosphate isomerase

Modules complete in this genome
* Glucuronate degradation, glucuronate => pyruvate + glyceraldehyde-3P (M00061)
* PRPP biosynthesis, ribose-5P => PRPP (M00005)
* Pentose phosphate pathway, oxidative phase, glucose-6P => ribulose-5P (M00006)
* Pentose phosphate pathway, non-oxidative phase, fructose-6P => ribose-5P (M00007)
* Entner-Doudoroff pathway, glucose-6P => glyceraldehyde-3P + pyruvate (M00008)
